EMBL GEMs Geotoga petraea WG14: genome-scale metabolic model of Geotoga petraea WG14
Built automatically with CarveMe from the RefSeq genome (Machado et al. 2018, PMID 30192979).

The model has 1036 reactions, 815 metabolites and 466 genes. Metabolites by compartment: cytosol 591, periplasm 116, extracellular space 108.
The model file names no subsystems; reactions are grouped by the subsystem or pathway that their identifiers have in BiGG, VMH, KEGG or MetaCyc, so a group may be only a fragment of its pathway.

Subsystems (reactions, genes):
- Exchange and demand reactions: 107, 0
- Glycerophospholipid metabolism: 104, 14
- Nucleotide Salvage Pathway: 83, 40
- Transport: 61, 55
- Transport, Inner Membrane: 59, 20
- Alternate Carbon Metabolism: 58, 54
- Cell Envelope Biosynthesis: 51, 19
- Cofactor and Prosthetic Group Biosynthesis: 50, 36
- Transport, Outer Membrane Porin: 31, 1
- Membrane Lipid Metabolism: 31, 7
- Transport, extracellular: 27, 11
- Purine and Pyrimidine Biosynthesis: 20, 20
- Inorganic Ion Transport and Metabolism: 20, 9
- Glycolysis / Gluconeogenesis: 20, 25
- Arginine and proline metabolism: 17, 10
- Tyrosine, Tryptophan, and Phenylalanine Metabolism: 15, 19
- Histidine metabolism: 14, 11
- Murein Recycling: 13, 7
- Pentose phosphate pathway: 11, 10
- Folate Metabolism: 10, 8
- Reactions with no subsystem: 10, 11
- Murein Biosynthesis: 10, 5
- Pyruvate metabolism: 9, 7
- Methionine Metabolism: 9, 5
- Fatty acid synthesis: 9, 5
- Membrane Metabolism: 9, 0
- Cysteine Metabolism: 8, 7
- Nucleotides and nucleic acids: 7, 4
- Glycine and Serine Metabolism: 7, 8
- Threonine and Lysine Metabolism: 6, 5
- Energy Metabolism: 6, 17
- Amino acids and related molecules: 5, 4
- Alanine and Aspartate Metabolism: 5, 7
- NAD Metabolism: 5, 5
- PHAs Metabolism: 4, 1
- Lipids: 4, 1
- Lysine biosynthesis: 4, 4
- Citric Acid Cycle: 4, 8
- Galactose metabolism: 4, 3
- Central Metabolism: 4, 6
- Pyrimidine metabolism: 4, 3
- Anaplerotic Reactions: 4, 2
- Lipopolysaccharide Biosynthesis / Recycling: 4, 0
- Vitamins and Cofactor Biosynthesis: 3, 2
- Methylglyoxal Metabolism: 3, 4
- Starch metabolism: 3, 2
- Butanoate metabolism: 3, 3
- Purine metabolism: 3, 3
- Fatty Acid Metabolism: 3, 0
- Valine, leucine, and isoleucine metabolism: 3, 1
- Amino Acid Metabolism: 3, 2
- Fatty Acid Degradation: 2, 1
- TCA cycle: 2, 1
- Glycerolipid metabolism: 2, 2
- Tryptophan metabolism: 2, 4
- Carbohydrates and related molecules: 2, 2
- Aromatic Compound degradation: 2, 0
- Glycine, serine and threonine metabolism: 2, 0
- Oxidative Phosphorylation: 2, 2
- Nitrogen metabolism: 2, 2
- Membrane bioenergetics: 2, 1
- Folate biosynthesis: 2, 0
- Riboflavin metabolism: 2, 2
- Fructose and mannose metabolism: 2, 1
- Glutamate metabolism: 2, 3
- Mannitol Metabolism: 2, 0
- Biomass and maintenance functions: 2, 3
- Sulfur metabolism: 2, 0
- Gluconeogenesis: 2, 0
- Glycine, serine, alanine, and threonine metabolism: 2, 1
- Benzoate degradation: 1, 1
- Pyruvate Met: 1, 1
- Nucleotide Metabolism: 1, 1
- Nucleotides: 1, 1
- IMP Biosynthesis: 1, 1
- Cellulose Metabolism: 1, 0
- Other Amino Acid Metabolism: 1, 1
- Other function: 1, 1
- Phenylacetyl-CoA pathway: 1, 0
- One carbon pool by folate: 1, 1
- Putative Transporters: 1, 0
- Glycogen Metabolism: 1, 1
- Calvin cycle/Pentose phosphate pathway: 1, 0
- Nitrite metabolism: 1, 1
- Transport, Outer Membrane: 1, 1
- Channel-type facilitator: 1, 4
- Laminarine Metabolism: 1, 0
- Starch and sucrose metabolism: 1, 1
- Nicotinate and nicotinamide metabolism: 1, 1
- Nitrate Reduction Pathway: 1, 0
- Aromatic Acid Breakdown: 1, 1
- Phenylalanine metabolism: 1, 0
- Propanoate metabolism: 1, 2
- Respiration: 1, 1
- ATP-driven transport: 1, 3
- Alternate Carbon source: 1, 0
- Secondary transporters: 1, 1
- Glycogen and sucrose metabolism: 1, 1
- Alanine, aspartate and glutamate metabolism: 1, 1
- Lipopolysaccharide biosynthesis: 1, 1
- Aminosugar metabolism: 1, 2

Biomass reaction Biomass reaction: 0.000215957 10-Formyltetrahydrofolate + 0.497466 L-Alanine + 0.000215957 S-Adenosyl-L-methionine + 0.286451 L-Arginine + 0.233442 L-Asparagine + 0.233442 L-Aspartate + 52.4155 ATP + 0.00504062 Calcium + 0.00504062 Chloride + 0.000557809 Coenzyme A + 9.68419e-05 Co2+ + 0.129292 CTP + 0.000686609 Cu2+ + 0.0886878 L-Cysteine + 0.0253397 DATP + 0.0261638 DCTP + 0.0261638 DGTP + 0.0253397 DTTP + 0.000215957 Flavin adenine dinucleotide oxidized + 0.00650293 Fe2+ + 0.00756142 Fe3+ + 0.254849 L-Glutamine + 0.254849 L-Glutamate + 0.59329 Glycine + 0.208303 GTP + 47.0666 H2O + 0.0917461 L-Histidine + 0.281354 L-Isoleucine + 0.189029 Potassium + 0.436303 L-Leucine + 0.332324 L-Lysine + 0.148832 L-Methionine + 0.00840103 Magnesium + 0.000215957 5,10-Methylenetetrahydrofolate + 0.000669178 Mn2+ + 9.68419e-05 Menaquinol 8 + 0.00177318 Nicotinamide adenine dinucleotide + 0.000432883 Nicotinamide adenine dinucleotide phosphate + 0.179414 L-Phenylalanine + 0.214074 L-Proline + 0.000215957 Pyridoxal 5'-phosphate + 0.000215957 Riboflavin + 0.208977 L-Serine + 0.004201 Sulfate + 0.000215957 5,6,7,8-Tetrahydrofolate + 0.000215957 Thiamine diphosphate + 0.245675 L-Threonine + 0.0550478 L-Tryptophan + 0.133541 L-Tyrosine + 0.0968419 Undecaprenyl-diphospho-N-acetylmuramoyl-(N-acetylglucosamine)-L-ala-D-glu-meso-2,6-diaminopimeloyl-D-ala-D-ala + 0.139553 UTP + 0.409798 L-Valine + 0.000330231 Zinc => 52.2462 ADP + 52.2462 H+ + 52.242 Phosphate + 0.749462 Diphosphate